D-erythroascorbate biosynthesis in Obba rivulosa

Class: Cofactor biosynthesis. Proteins placed by automatic annotation (unreviewed entries).

Other members. Genes: OBBRIDRAFT_55178 (A0A8E2DKK1)
